# One carbon pool by folate - Spermophilus citellus (European ground squirrel)
KEGG pathway scil00670
Organism: Spermophilus citellus (European ground squirrel)
Projected from a reference pathway through KEGG orthologs, so not all of it need apply to this organism.
Only part of this genome's gene assignments is listed here.
Class: Metabolism > Metabolism of cofactors and vitamins

[Betaine metabolism, animals, betaine => glycine (module M00974, complete in this genome)]
Step 1: Betaine => N,N-Dimethylglycine. Betaine + L-Homocysteine <=> N,N-Dimethylglycine + L-Methionine (R02821, EC 2.1.1.5). Catalysed by betaine-homocysteine S-methyltransferase: BHMT (308655433).
Step 2: N,N-Dimethylglycine => Sarcosine. Reaction R01565.
Step 3: Sarcosine => Glycine. Sarcosine + Tetrahydrofolate + Electron-transferring flavoprotein <=> Glycine + 5,10-Methylenetetrahydrofolate + Reduced electron-transferring flavoprotein (R00611, EC 1.5.8.3). Catalysed by sarcosine dehydrogenase: SARDH (308641469).

[Methionine degradation (module M00035, partly present)]
Step 1: L-Methionine => S-Adenosyl-L-methionine. Orthophosphate + Diphosphate + S-Adenosyl-L-methionine <=> ATP + L-Methionine + H2O (R00177, EC 2.5.1.6). Catalysed by S-adenosylmethionine synthetase: MAT2A (308632845), MAT1A (308634757), LOC308640235 (308640235), LOC308646027 (308646027), LOC308649163 (308649163), LOC308649368 (308649368), MAT2B (308657312).
Step 2: S-Adenosyl-L-methionine => S-Adenosyl-L-homocysteine. S-Adenosyl-L-methionine + DNA cytosine <=> S-Adenosyl-L-homocysteine + 5-Methylcytosine in DNA (R04858, EC 2.1.1.37). Catalysed by DNA (cytosine-5)-methyltransferase 3: DNMT3A (308632738).
Step 3: S-Adenosyl-L-homocysteine => L-Homocysteine. Reaction R00192.
Step 4: L-Serine + L-Homocysteine => L-Cystathionine. L-Serine + L-Homocysteine <=> L-Cystathionine + H2O (R01290, EC 4.2.1.22). Catalysed by cystathionine beta-synthase: CBS (308652666).

[Further reactions]
Choline => Betaine aldehyde. Choline + Acceptor <=> Betaine aldehyde + Reduced acceptor (R01025, EC 1.1.99.1). Catalysed by choline dehydrogenase: CHDH (308643875).
Tetrahydrofolate <=> 5,10-Methylenetetrahydrofolate. [Protein]-S8-aminomethyldihydrolipoyllysine + Tetrahydrofolate <=> Dihydrolipoylprotein + 5,10-Methylenetetrahydrofolate + Ammonia (R04125, EC 2.1.2.10). Catalysed by glycine cleavage system T protein (aminomethyltransferase): AMT (308653821).
5,10-Methylenetetrahydrofolate => 5-Methyltetrahydrofolate. 5-Methyltetrahydrofolate + NADP+ <=> 5,10-Methylenetetrahydrofolate + NADPH + H+ (R01224, EC 1.5.1.53). Catalysed by methylenetetrahydrofolate reductase (NADPH): MTHFR (308657372).
Dihydrofolate <=> Tetrahydrofolate. Tetrahydrofolate + NAD+ <=> Dihydrofolate + NADH + H+ (R00936, EC 1.5.1.3). Catalysed by dihydrofolate reductase: DHFR (308639063).
Dihydrofolate <=> Tetrahydrofolate. Tetrahydrofolate + NADP+ <=> Dihydrofolate + NADPH + H+ (R00939, EC 1.5.1.3). Catalysed by dihydrofolate reductase: DHFR.
5,10-Methenyltetrahydrofolate => Folinic acid. Folinic acid <=> 5,10-Methenyltetrahydrofolate + H2O (R02300, EC 2.1.2.10). Catalysed by glycine cleavage system T protein (aminomethyltransferase): AMT.
5,10-Methenyltetrahydrofolate => Tetrahydrofolate. 5'-Phosphoribosylglycinamide + 5,10-Methenyltetrahydrofolate + H2O <=> 5'-Phosphoribosyl-N-formylglycinamide + Tetrahydrofolate (R04326, EC 2.1.2.2). Catalysed by phosphoribosylamine--glycine ligase / phosphoribosylglycinamide formyltransferase / phosphoribosylformylglycinamidine cyclo-ligase: LOC308630903 (308630903), GART (308652927).
10-Formyltetrahydrofolate => Tetrahydrofolate. 10-Formyltetrahydrofolate + NADP+ + H2O <=> Tetrahydrofolate + CO2 + NADPH + H+ (R00941, EC 1.5.1.6). Catalysed by formyltetrahydrofolate dehydrogenase: ALDH1L1 (308638636), ALDH1L2 (308657825).
10-Formyltetrahydrofolate <=> Tetrahydrofolate. 10-Formyltetrahydrofolate + 5'-Phosphoribosylglycinamide <=> Tetrahydrofolate + 5'-Phosphoribosyl-N-formylglycinamide (R04325, EC 2.1.2.2). Catalysed by phosphoribosylamine--glycine ligase / phosphoribosylglycinamide formyltransferase / phosphoribosylformylglycinamidine cyclo-ligase: LOC308630903, GART.
L-Homocysteine => L-Methionine. S-Methyl-L-methionine + L-Homocysteine <=> 2 L-Methionine (R11063, EC 2.1.1.10). Catalysed by homocysteine S-methyltransferase: BHMT2 (308656906).
Folate => Tetrahydrofolate. Tetrahydrofolate + 2 NAD+ <=> Folate + 2 NADH + 2 H+ (R00937, EC 1.5.1.3). Catalysed by dihydrofolate reductase: DHFR.
Folate => Tetrahydrofolate. Tetrahydrofolate + 2 NADP+ <=> Folate + 2 NADPH + 2 H+ (R00940, EC 1.5.1.3). Catalysed by dihydrofolate reductase: DHFR.
Folate <=> Dihydrofolate. Dihydrofolate + NAD+ <=> Folate + NADH + H+ (R02235, EC 1.5.1.3). Catalysed by dihydrofolate reductase: DHFR.
Folate <=> Dihydrofolate. Dihydrofolate + NADP+ <=> Folate + NADPH + H+ (R02236, EC 1.5.1.3). Catalysed by dihydrofolate reductase: DHFR.

[Other genes on the map]
DLD (308643606): dihydrolipoyl dehydrogenase [K00382; EC 1.8.1.4]

[Modules complete in this genome]
Betaine metabolism, animals, betaine => glycine (M00974)
